Organism: Nonomuraea muscovyensis. Proteins placed by automatic annotation (unreviewed entries).

Member: pyridoxal 5'-phosphate synthase (glutamine hydrolyzing) (EC 4.3.3.6). Genes: pdxS (FHU36_005162, A0A7X0EY02)
  aldehydo-D-ribose 5-phosphate + D-glyceraldehyde 3-phosphate + L-glutamine = pyridoxal 5'-phosphate + L-glutamate + phosphate + 3 H2O + H(+) [RHEA:31507]
Member: pyridoxal 5'-phosphate synthase (glutamine hydrolyzing) (EC 4.3.3.6); glutaminase (EC 3.5.1.2). Genes: pdxT (FHU36_005160, A0A7X0C6Z7)
  aldehydo-D-ribose 5-phosphate + D-glyceraldehyde 3-phosphate + L-glutamine = pyridoxal 5'-phosphate + L-glutamate + phosphate + 3 H2O + H(+) [RHEA:31507]
  L-glutamine + H2O = L-glutamate + NH4(+) [RHEA:15889]

Pathway: pyridoxal 5'-phosphate biosynthesis (cofactor biosynthesis) in Nonomuraea muscovyensis.
